Organism: Nestor notabilis. Proteins placed by automatic annotation (unreviewed entries).

Sub-pathway: hypotaurine from L-cysteine
Step 1 of 2: cysteine dioxygenase (EC 1.13.11.20). Genes: N333_02728 (A0A091T423)
  L-cysteine + O2 = 3-sulfino-L-alanine + H(+) [RHEA:20441]

Pathway: taurine biosynthesis (organosulfur biosynthesis) in Nestor notabilis.
